Organism: Saccharibacillus brassicae. Proteins placed by automatic annotation (unreviewed entries).

Sub-pathway: D-glyceraldehyde 3-phosphate and acetaldehyde from 2-deoxy-alpha-D-ribose 1-phosphate
Step 2 of 2: deoxyribose-phosphate aldolase (EC 4.1.2.4). Genes: deoC (FFV09_04245, A0A4Y6UUT0)
  2-deoxy-D-ribose 5-phosphate = D-glyceraldehyde 3-phosphate + acetaldehyde [RHEA:12821]

Pathway: 2-deoxy-D-ribose 1-phosphate degradation (carbohydrate degradation) in Saccharibacillus brassicae.
